Pathway: Galactose metabolism - Thermococcus argininiproducens
KEGG pathway thei00052
Organism: Thermococcus argininiproducens (Prokaryotes > Archaea > Methanobacteriota > Thermococcus)
Projected from a reference pathway through KEGG orthologs, so not all of it need apply to this organism.
Class: Metabolism > Carbohydrate metabolism

UDP-Gal biosynthesis, Gal => UDP-Gal (module M00554, complete in this genome)
1) alpha-D-Galactose => alpha-D-Galactose 1-phosphate. ATP + alpha-D-Galactose <=> ADP + alpha-D-Galactose 1-phosphate (R01092, EC 2.7.1.6). Catalysed by galactokinase: K1720_06015.
2) alpha-D-Galactose 1-phosphate <=> UDP-alpha-D-galactose. UDP-glucose + alpha-D-Galactose 1-phosphate <=> D-Glucose 1-phosphate + UDP-alpha-D-galactose (R00955, EC 2.7.7.12). Catalysed by UDPglucose--hexose-1-phosphate uridylyltransferase: galT (K1720_05995).

Further reactions
- UDP-alpha-D-galactose <=> UDP-glucose. UDP-glucose <=> UDP-alpha-D-galactose (R00291, EC 5.1.3.2). Catalysed by UDP-glucose 4-epimerase: K1720_02815.
- D-Glucose 1-phosphate <=> alpha-D-Glucose 6-phosphate (R00959, EC 5.4.2.2). Catalysed by phosphomannomutase / phosphoglucomutase: glmM (K1720_04365).

Modules complete in this genome
- UDP-Gal biosynthesis, Gal => UDP-Gal (M00554)
